Reactions with no subsystem in Streptomyces flavogriseus (strain ATCC 33331 / DSM 40990 / IAF-45CD) (part 1 of 7)
Subsystem of Path2Models BMID000000141976, a genome-scale metabolic model of Streptomyces flavogriseus (strain ATCC 33331 / DSM 40990 / IAF-45CD). It holds 864 reactions and 819 genes.

1. Cystathionine L-homocysteine-lyase (deaminating), EC 4.4.1.8
   H2O + cystathionine <=> homocysteine zwitterion + NH4(+) + pyruvate  (intracellular)
   Genes: Sfla_3351 or Sfla_5686

2. MNXR2930_i, EC 2.1.1.10
   H(+) + 2 L-methionine zwitterion <=> S-methyl-L-methionine zwitterion + homocysteine zwitterion  (intracellular)
   Genes: MetaCyc_GI5Y_1391_MONOMER

3. Monocarboxylic acid amide amidohydrolase, EC 3.5.1.4
   H2O + monocarboxylic acid amide <=> H(+) + NH4(+) + fatty acid anion  (intracellular)
   Genes: MetaCyc_GI5Y_952_MONOMER or MetaCyc_GI5Y_2004_MONOMER or MetaCyc_GI5Y_3889_MONOMER or MetaCyc_GI5Y_6395_MONOMER

4. MNXR64184_i, EC 3.1.1.13
   H2O + steryl ester <=> H(+) + fatty acid anion + sterol  (intracellular)
   Genes: MetaCyc_GI5Y_1925_MONOMER

5. 1,2-Diacyl-sn-glycerol acylhydrolase, EC 3.1.1.-, 3.1.1.3
   H2O + 1,2-diacyl-sn-glycerol <=> H(+) + 2-acylglycerol + fatty acid anion  (intracellular)

6. MNXR63184_i
   2-acylglycerol <=> a monoacylglycerol  (intracellular)

7. Aldehyde:oxygen oxidoreductase, EC 1.2.3.1
   H2O + aldehyde + dioxygen <=> H(+) + hydrogen peroxide + fatty acid anion  (intracellular)
   Genes: MetaCyc_GI5Y_1094_MONOMER or MetaCyc_GI5Y_4011_MONOMER or MetaCyc_GI5Y_6081_MONOMER or MetaCyc_GI5Y_6258_MONOMER or MetaCyc_GI5Y_6360_MONOMER

8. Acyl phosphate phosphohydrolase, EC 3.6.1.7
   H(+) + fatty acid anion + phosphate <=> acyl monophosphate + H2O  (intracellular)
   Genes: MetaCyc_GI5Y_1732_MONOMER

9. Carboxylic-ester hydrolase, EC 3.1.1.1
   H(+) + fatty acid anion + a primary alcohol <=> carboxylic ester + H2O  (intracellular)
   Genes: MetaCyc_GI5Y_465_MONOMER

10. aldehyde:NADP+ oxidoreductase, EC 1.2.1.4, 1.2.1.5
   H2O + aldehyde + NADP(+) <=> 2 H(+) + NADPH + fatty acid anion  (intracellular)
   Genes: MetaCyc_GI5Y_495_MONOMER or MetaCyc_GI5Y_675_MONOMER or MetaCyc_GI5Y_764_MONOMER or MetaCyc_GI5Y_1666_MONOMER or MetaCyc_GI5Y_1679_MONOMER or MetaCyc_GI5Y_1686_MONOMER or MetaCyc_GI5Y_2362_MONOMER or MetaCyc_GI5Y_2363_MONOMER or MetaCyc_GI5Y_2464_MONOMER or MetaCyc_GI5Y_3496_MONOMER or MetaCyc_GI5Y_3648_MONOMER or MetaCyc_GI5Y_5014_MONOMER or MetaCyc_GI5Y_5198_MONOMER or MetaCyc_GI5Y_5307_MONOMER or MetaCyc_GI5Y_5486_MONOMER or MetaCyc_GI5Y_6083_MONOMER or MetaCyc_GI5Y_6199_MONOMER

11. Acyl-CoA hydrolase, EC 3.1.2.18, 3.1.2.19, 3.1.2.20
   H2O + acyl-CoA <=> H(+) + CoA + fatty acid anion  (intracellular)
   Genes: MetaCyc_GI5Y_4182_MONOMER

12. MNXR63417_i, EC 3.1.2.14
   H2O + acyl-[acyl-carrier protein] <=> fatty acid anion + holo-[acyl-carrier protein]  (intracellular)
   Genes: MetaCyc_GI5Y_1014_MONOMER

13. MNXR63989_i, EC 2.3.1.181
   an octanoyl-[acp] + lipoylprotein <=> a [lipoyl-carrier protein] N6-octanoyl-L-lysine + holo-[acyl-carrier protein]  (intracellular)
   Genes: MetaCyc_GI5Y_4709_MONOMER

14. MNXR63990_i, EC 2.8.1.8
   2 5'-deoxyadenosine + 2 L-methionine zwitterion + a [lipoyl-carrier protein] N6-lipoyl-L-lysine <=> 2 S-adenosyl-L-methionine + a [lipoyl-carrier protein] N6-octanoyl-L-lysine + 2 hydrogen sulfide  (intracellular)
   Genes: MetaCyc_GI5Y_4708_MONOMER

15. MNXR63877_i
   ATP + octanoate + lipoylprotein <=> diphosphate(3-) + AMP + a [lipoyl-carrier protein] N6-octanoyl-L-lysine  (intracellular)

16. MNXR61937_i, EC 6.5.1.1
   diphosphate(3-) + AMP + deoxyribonucleotide <=> deoxyribonucleotide + ATP + (deoxynucleotides)(m)  (intracellular)
   Genes: MetaCyc_GI5Y_5730_MONOMER

17. MNXR61938_i, EC 6.5.1.2
   DNA + NAD(+) + (deoxynucleotides)(m) <=> AMP + beta-nicotinamide D-ribonucleotide + (deoxynucleotides)(m)  (intracellular)
   Genes: MetaCyc_GI5Y_5730_MONOMER

18. MNXR55232_i
   2-Amino-4-hydroxy-6-hydroxymethyl-7,8-dihydropteridine diphosphate + 4-(β-D-ribofuranosyl)aminobenzene-5'-phosphate <=> 2 H(+) + diphosphate(3-) + 7,8-H2pterin-6-yl-methyl-4-(β-D-ribofuranosyl)aminobenzene 5'-phosphate  (intracellular)
   Genes: MetaCyc_GI5Y_2172_MONOMER or MetaCyc_GI5Y_3518_MONOMER

19. MNXR20434_i, EC 2.7.7.42
   ATP + a glutamine synthase <=> diphosphate(3-) + adenylyl-glutamine synthase  (intracellular)
   Genes: MetaCyc_GI5Y_4668_MONOMER

20. MNXR63849_i, EC 2.7.7.43
   H(+) + diphosphate(3-) + CMP-N-acetyl-beta-neuraminate <=> CTP(3-) + N-acetylneuraminate  (intracellular)

21. MNXR61854_i, EC 4.1.3.3
   pyruvate + N-acetyl-alpha-D-mannosamine <=> N-acetylneuraminate  (intracellular)

22. MNXR62044_i, EC 2.5.1.56
   H2O + N-acetyl-alpha-D-mannosamine + phosphoenolpyruvate <=> phosphate + N-acetylneuraminate  (intracellular)
   Genes: MetaCyc_GI5Y_2392_MONOMER

23. MNXR63932_i, EC 2.7.7.41
   H(+) + a 1,2-diacylglycerol-3-phosphate + CTP(3-) <=> diphosphate(3-) + a CDP-2,3,4-saturated-diacylglycerol  (intracellular)
   Genes: MetaCyc_GI5Y_1697_MONOMER

24. MNXR63196_i, EC 6.3.4.19
   2 H(+) + diphosphate(3-) + AMP + a [tRNAIle2]-2-lysidine34 <=> a [tRNAIle2]-cytidine34 + ATP + L-lysinium(1+)  (intracellular)
   Genes: MetaCyc_GI5Y_3509_MONOMER

25. L-Lysine:2-oxoglutarate 6-aminotransferase, EC 2.6.1.36
   2-oxoglutarate + L-lysinium(1+) <=> allysine zwitterion + L-glutamate  (intracellular)

26. pyridoxal 5'-phosphate synthase (glutamine hydrolyzing), EC 4.3.3.6
   H(+) + pyridoxal 5'-phosphate + 3 H2O + L-glutamate + phosphate <=> L-glutamine zwitterion + D-glyceraldehyde 3-phosphate + D-ribose 5-phosphate  (intracellular)
   Genes: MetaCyc_GI5Y_2666_MONOMER

27. pyridoxal 5'-phosphate synthase (glutamine hydrolyzing), EC 4.3.3.6
   H(+) + pyridoxal 5'-phosphate + 4 H2O + phosphate <=> NH4(+) + D-glyceraldehyde 3-phosphate + D-ribose 5-phosphate  (intracellular)
   Genes: MetaCyc_GI5Y_2666_MONOMER

28. MNXR20390_i, EC 2.1.2.10
   a [glycine-cleavage complex H protein] N6-aminomethyldihydrolipoyl-L-lysine + (6S)-5,6,7,8-tetrahydrofolate <=> a [glycine-cleavage complex H protein] N6-dihydrolipoyl-L-lysine + NH4(+) + (6R)-5,10-methylenetetrahydrofolate  (intracellular)
   Genes: MetaCyc_GI5Y_1881_MONOMER

29. MNXR23378_i, EC 1.8.1.4
   H(+) + NADH(2-) + a [glycine-cleavage complex H protein] N6-lipoyl-L-lysine <=> a [glycine-cleavage complex H protein] N6-dihydrolipoyl-L-lysine + NAD(+)  (intracellular)
   Genes: MetaCyc_GI5Y_4719_MONOMER

30. pyruvate:NAD+ 2-oxidoreductase (CoA-acetylating), EC 1.2.1.-, 1.2.1.51, 1.2.4.1, 1.8.1.4, 2.3.1.12
   CoA + pyruvate + NAD(+) <=> NADH(2-) + CO(2) + acetyl-CoA(4-)  (intracellular)
   Genes: Sfla_0398 or Sfla_2339 or Sfla_3225 or Sfla_3226 or Sfla_3227 or Sfla_3239 or Sfla_3240 or Sfla_3241 or Sfla_4454 or Sfla_4643 or Sfla_4646 or MetaCyc_GI5Y_4716_MONOMER

31. Acetyl-CoA:carbon-dioxide ligase (ADP-forming), EC 6.4.1.2
   acetyl-CoA(4-) + Carboxybiotin-carboxyl-carrier protein <=> malonyl-CoA(5-) + Holo-[carboxylase]  (intracellular)
   Genes: Sfla_4403 or Sfla_2335 or Sfla_4112

32. biotin-carboxyl-carrier-protein:carbon-dioxide ligase (ADP-forming), EC 6.3.4.14
   ATP + bicarbonate + Holo-[carboxylase] <=> Carboxybiotin-carboxyl-carrier protein + ADP + phosphate  (intracellular)
   Genes: Sfla_2335 or Sfla_4112 or Sfla_4403

33. Tetrahydrosarcinapterin + Acetyl-CoA <=> 5-Methyl-H4SPT + CoA + CO, EC 2.3.1.-
   5,6,7,8-tetrahydrosarcinapterin + acetyl-CoA(4-) <=> 5-methyltetrahydrosarcinapterin(4-) + CoA + carbon monoxide(1+)  (intracellular)
   Genes: Sfla_1090

34. MNXR62457_i
   H(+) + 2 CoA + CO(2) + salinosporamide A <=> chloroethylmalonyl-CoA + L-3-cyclohex-2'-enylalanine + acetyl-CoA(4-)  (intracellular)

35. MNXR21672_i, EC 1.1.1.-
   NADH(2-) + 4-chloro-crotonyl-CoA + CO(2) <=> chloroethylmalonyl-CoA + NAD(+)  (intracellular)
   Genes: MetaCyc_GI5Y_909_MONOMER

36. 2-Oxoglutarate dehydrogenase complex, EC 1.2.1.52, 1.2.4.2, 1.8.1.4, 2.3.1.61
   CoA + 2-oxoglutarate + NAD(+) <=> NADH(2-) + CO(2) + succinyl-CoA(5-)  (intracellular)
   Genes: Sfla_0398 or Sfla_2013 or Sfla_2339 or Sfla_2592 or Sfla_2593 or Sfla_4645 or Sfla_4646

37. 2-oxoglutarate:[dihydrolipoyllysine-residue succinyltransferase]-lipoyllysine 2-oxidoreductase (decarboxylating, acceptor-succinylating), EC 1.2.4.2
   2 H(+) + 2-oxoglutarate + Enzyme N6-(lipoyl)lysine <=> CO(2) + [Dihydrolipoyllysine-residue succinyltransferase] S-succinyldihydrolipoyllysine  (intracellular)
   Genes: Sfla_0398 or Sfla_2013 or Sfla_2339 or Sfla_2592 or Sfla_2593 or Sfla_4645 or Sfla_4646

38. R09094
   H(+) + formate <=> CO(2) + H2  (intracellular)
   Genes: Sfla_5150 or MetaCyc_GI5Y_4446_MONOMER

39. RXN-13158.c, EC 1.1.1.85
   NAD(+) + (2R,3S)-3-isopropylmalate(2-) <=> NADH(2-) + CO(2) + 4-methyl-2-oxopentanoate  (intracellular)
   Genes: Sfla_1816 or MetaCyc_GI5Y_1830_MONOMER

40. MNXR61998_i, EC 1.2.4.4
   H(+) + 4-methyl-2-oxopentanoate + an [apo BCAA dehydrogenase E2 protein] N6-lipoyl-L-lysine <=> a [apo BCAA dehydrogenase E2 protein] N6-S-[3-methylbutanoyl]dihydrolipoyl-L-lysine + CO(2)  (intracellular)

41. MNXR61993_i, EC 2.3.1.168
   a [apo BCAA dehydrogenase E2 protein] N6-S-[3-methylbutanoyl]dihydrolipoyl-L-lysine + CoA <=> an [apo BCAA dehydrogenase E2 protein] N6-dihydrolipoyl-L-lysine + isovaleryl-CoA  (intracellular)

42. MNXR22918_i, EC 1.8.1.4
   H(+) + NADH(2-) + an [apo BCAA dehydrogenase E2 protein] N6-lipoyl-L-lysine <=> an [apo BCAA dehydrogenase E2 protein] N6-dihydrolipoyl-L-lysine + NAD(+)  (intracellular)

43. MNXR37192_i, EC 2.3.1.168
   2-methylbutanoyl-CoA + an [apo BCAA dehydrogenase E2 protein] N6-dihydrolipoyl-L-lysine <=> [lipoamide acyltransferase] N6-S-[2-methylbutanoyl]dihydrolipoyl-L-lysine + CoA  (intracellular)

44. MNXR20554_i, EC 1.2.4.4
   (S)-3-methyl-2-oxovalerate + an [apo BCAA dehydrogenase E2 protein] N6-lipoyl-L-lysine <=> [lipoamide acyltransferase] N6-S-[2-methylbutanoyl]dihydrolipoyl-L-lysine + CO(2)  (intracellular)

45. MNXR62388_i, EC 2.3.1.180
   a 3-oxo-glutaryl-[acp] methyl ester + CoA + CO(2) <=> a malonyl-[acp] + malonyl-CoA methyl ester  (intracellular)
   Genes: MetaCyc_GI5Y_853_MONOMER

46. MNXR36778_i, EC 2.3.1.179
   a 3-oxo-cis-vaccenoyl-[acp] + CO(2) + holo-[acyl-carrier protein] <=> a palmitoleoyl-[acp] + a malonyl-[acp]  (intracellular)

47. MNXR20971_i, EC 1.3.1.10
   H(+) + a trans-Δ3-cis-Δ9-hexadecenoyl-[acp] + NADPH <=> NADP(+) + a palmitoleoyl-[acp]  (intracellular)

48. MNXR63514_i, EC 1.14.99.-
   2 H2O + a palmitoleoyl-[acp] + an oxidized electron acceptor <=> AH2 + dioxygen + a palmitoyl-[acp]  (intracellular)

49. succinate:acceptor oxidoreductase, EC 1.3.99.1
   AH2 + fumarate(2-) <=> succinate(2-) + an oxidized electron acceptor  (intracellular)
   Genes: Sfla_0415 or Sfla_0416 or Sfla_0417 or Sfla_2390 or Sfla_2391 or Sfla_2392 or Sfla_2393 or MetaCyc_GI5Y_416_MONOMER or MetaCyc_GI5Y_1333_MONOMER or MetaCyc_GI5Y_2408_MONOMER or MetaCyc_GI5Y_2410_MONOMER or MetaCyc_GI5Y_2835_MONOMER or MetaCyc_GI5Y_5222_MONOMER or MetaCyc_GI5Y_5955_MONOMER

50. NADH:acceptor oxidoreductase, EC 1.6.99.3, 1.6.99.5
   H(+) + NADH(2-) + an oxidized electron acceptor <=> AH2 + NAD(+)  (intracellular)
   Genes: MetaCyc_GI5Y_2605_MONOMER or MetaCyc_GI5Y_2606_MONOMER or MetaCyc_GI5Y_2643_MONOMER or MetaCyc_GI5Y_3524_MONOMER or MetaCyc_GI5Y_5731_MONOMER or MetaCyc_GI5Y_2608_MONOMER or MetaCyc_GI5Y_2640_MONOMER or MetaCyc_GI5Y_2642_MONOMER or MetaCyc_GI5Y_2645_MONOMER

51. MNXR62455_i
   AH2 + 3-(cyclohexa-1,3-dien-1-yl)-2-oxopropanoate <=> an oxidized electron acceptor + 3-[(1S)-cyclohex-3-en-1-yl)]-2-oxopropanoate  (intracellular)

52. MNXR62454_i
   AH2 + prephenate <=> dehydroprephenate + an oxidized electron acceptor  (intracellular)

53. MNXR21674_i
   H(+) + dehydroprephenate <=> CO(2) + H2O + 3-(cyclohexa-1,3-dien-1-yl)-2-oxopropanoate  (intracellular)

54. MNXR19607_i, EC 1.2.4.2
   2 H(+) + a [2-oxoglutarate dehydrogenase E2 protein] N6-lipoyl-L-lysine + 2-oxoglutarate <=> a [2-oxoglutarate dehydrogenase E2 protein] N6-S-succinyldihydrolipoyl-L-lysine + CO(2)  (intracellular)
   Genes: MetaCyc_GI5Y_2028_MONOMER or MetaCyc_GI5Y_4718_MONOMER

55. MNXR63852_i, EC 2.3.1.61
   H(+) + a [2-oxoglutarate dehydrogenase E2 protein] N6-dihydrolipoyl-L-lysine + succinyl-CoA <=> CoA + a [2-oxoglutarate dehydrogenase E2 protein] N6-S-succinyldihydrolipoyl-L-lysine  (intracellular)
   Genes: MetaCyc_GI5Y_2028_MONOMER or MetaCyc_GI5Y_4718_MONOMER

56. MNXR61625_i
   CoA + 2-oxoglutarate + NAD(+) <=> NADH(2-) + CO(2) + succinyl-CoA  (intracellular)
   Genes: MetaCyc_GI5Y_2028_MONOMER or MetaCyc_GI5Y_4718_MONOMER

57. MNXR63213_i, EC 2.3.1.174
   CoA + 3-oxoadipyl-CoA(5-) <=> acetyl-CoA(4-) + succinyl-CoA  (intracellular)
   Genes: MetaCyc_GI5Y_1222_MONOMER

58. MNXR61480_i, EC 1.2.7.3
   CO(2) + 2 reduced ferredoxin + succinyl-CoA <=> CoA + 2 oxidized ferredoxin + 2-oxoglutarate  (intracellular)
   Genes: MetaCyc_GI5Y_2614_MONOMER

59. MNXR24376_i, EC 1.14.11.33
   H(+) + CO(2) + succinate(2-) + formaldehyde + cytosine <=> N3-methylcytosine + 2-oxoglutarate + dioxygen  (intracellular)
   Genes: MetaCyc_GI5Y_536_MONOMER

60. MNXR22082_i, EC 1.14.11.33
   H(+) + CO(2) + a nucleobase within DNA + succinate(2-) + formaldehyde <=> a methylated nucleobase within DNA + 2-oxoglutarate + dioxygen  (intracellular)
   Genes: MetaCyc_GI5Y_536_MONOMER

61. MNXR24377_i, EC 1.14.11.33
   CO(2) + adenine + succinate(2-) + acetaldehyde <=> 1-ethyladenine + 2-oxoglutarate + dioxygen  (intracellular)
   Genes: MetaCyc_GI5Y_536_MONOMER

62. MNXR24375_i, EC 1.14.11.33
   H(+) + CO(2) + adenine + succinate(2-) + formaldehyde <=> N1-methyladenine + 2-oxoglutarate + dioxygen  (intracellular)
   Genes: MetaCyc_GI5Y_536_MONOMER

63. 2-oxoglutarate:oxygen oxidoreductase (decarboxylating, ethylene-forming), EC 1.13.12.19
   2 H(+) + 2-oxoglutarate + dioxygen <=> 3 CO(2) + H2O + ethene  (intracellular)

64. MNXR62453_i, EC 4.1.1.-
   CoA + oxidized ferredoxin + 5-chloro-4-hydroxy-2-oxopentanoate <=> 4-chloro-3-hydroxybutyryl-CoA + CO(2) + reduced ferredoxin  (intracellular)

65. MNXR21671_i, EC 4.2.1.-
   4-chloro-3-hydroxybutyryl-CoA <=> 4-chloro-crotonyl-CoA + H2O  (intracellular)

66. MNXR37414_i, EC 2.3.1.47
   H(+) + a pimelyl-[acp] + L-alanine zwitterion <=> 8-amino-7-oxononanoic acid zwitterion + CO(2) + holo-[acyl-carrier protein]  (intracellular)
   Genes: MetaCyc_GI5Y_5692_MONOMER

67. MNXR37790_i
   a 3-oxo-petroslinoyl-[acp] + CO(2) + holo-[acyl-carrier protein] <=> a Δ4-hexadecenoyl-[acp] + a malonyl-[acp]  (intracellular)

68. MNXR19386_i, EC 2.3.1.180
   CoA + CO(2) + an acetoacetyl-[acp] <=> acetyl-CoA(4-) + a malonyl-[acp]  (intracellular)
   Genes: MetaCyc_GI5Y_853_MONOMER or MetaCyc_GI5Y_4498_MONOMER or MetaCyc_GI5Y_4500_MONOMER or MetaCyc_GI5Y_5417_MONOMER

69. MNXR37931_i
   a cis-Δ3-decenoyl-[acp] + a malonyl-[acp] <=> a 3-oxo-cis-Δ5-dodecenoyl-[acp] + CO(2) + holo-[acyl-carrier protein]  (intracellular)
   Genes: MetaCyc_GI5Y_4498_MONOMER or MetaCyc_GI5Y_4500_MONOMER or MetaCyc_GI5Y_5417_MONOMER

70. MNXR24130_i, EC 1.1.1.100
   H(+) + a 3-oxo-cis-Δ5-dodecenoyl-[acp] + NADPH <=> a 3R-hydroxy cis Δ5-dodecenoyl-[acp] + NADP(+)  (intracellular)
   Genes: MetaCyc_GI5Y_5077_MONOMER

71. MNXR24131_i, EC 4.2.1.59
   a trans-Δ3-cis-Δ5-dodecenoyl-[acp] + H2O <=> a 3R-hydroxy cis Δ5-dodecenoyl-[acp]  (intracellular)

72. MNXR3146_i, EC 1.1.1.86
   H(+) + (S)-2-hydroxy-2-ethyl-3-oxobutanoate + NADPH <=> (2R,3R)-2,3-dihydroxy-3-methylpentanoate + NADP(+)  (intracellular)
   Genes: MetaCyc_GI5Y_1838_MONOMER

73. RXN0-7021
   2-dehydro-L-idonate + NADPH + H(+) <=> L-idonate + NADP(+)  (intracellular)
   Genes: MetaCyc_GI5Y_1837_MONOMER

74. RXN0-7020
   2,5-didehydro-D-gluconate + NADPH + H(+) <=> 2-dehydro-L-idonate + NADP(+)  (intracellular)
   Genes: MetaCyc_GI5Y_863_MONOMER

75. 5-dehydro-D-gluconate:NADP+ 2-oxidoreductase, EC 1.1.1.-, 1.1.1.215
   H(+) + NADPH + 2,5-didehydro-D-gluconate <=> NADP(+) + 5-dehydro-D-gluconate  (intracellular)
   Genes: MetaCyc_GI5Y_1837_MONOMER

76. MNXR62701_i
   H(+) + NADPH + selenodiglutathione(2-) <=> H(+) + NADP(+) + glutathione + glutathioselenol(1-)  (intracellular)

77. MNXR62703_i
   H(+) + NADPH + glutathioselenol(1-) <=> NADP(+) + glutathione + hydrogen selenide  (intracellular)

78. MNXR62674_i, EC 1.8.4.9
   3 H(+) + selenous acid + AMP + glutathione disulfide(2-) <=> 2 H(+) + adenosine 5'-phosphoselenate + 2 glutathione  (intracellular)

79. MNXR20437_i, EC 2.5.1.18
   glutathione + RX <=> HX + a glutathione-toxin conjugate  (intracellular)
   Genes: MetaCyc_GI5Y_1080_MONOMER

80. MNXR63158_i, EC 2.5.1.18
   glutathione + 4-hydroxynon-2-enal <=> 4-hydroxy-2-nonenal-glutathione conjugate  (intracellular)
   Genes: MetaCyc_GI5Y_1080_MONOMER

81. MNXR61974_i, EC 2.5.1.18
   H(+) + 2,4-dinitrophenyl-S-glutathione + Cl(-) <=> 1-chloro-2,4-dinitrobenzene + glutathione  (intracellular)
   Genes: MetaCyc_GI5Y_1080_MONOMER

82. MNXR23659_i, EC 2.3.2.2
   hypoglycin A + glutathione <=> hypoglycin B + L-cysteinylglycine  (intracellular)
   Genes: MetaCyc_GI5Y_944_MONOMER or MetaCyc_GI5Y_975_MONOMER

83. MNXR37828_i, EC 1.14.13.-
   3 H(+) + NADP(+) + divinyl protochlorophyllide a <=> NADPH + 131-oxo-magnesium-protoporphyrin IX 13-monomethyl ester  (intracellular)

84. MNXR37827_i, EC 1.14.13.-
   3 H(+) + NADP(+) + 131-oxo-magnesium-protoporphyrin IX 13-monomethyl ester <=> NADPH + 131-hydroxy-magnesium-protoporphyrin IX 13-monomethyl ester  (intracellular)

85. MNXR52397_i, EC 1.14.13.-
   H2O + NADPH + magnesium-protoporphyrin IX 13-monomethyl ester <=> 3 H(+) + NADP(+) + 131-hydroxy-magnesium-protoporphyrin IX 13-monomethyl ester  (intracellular)

86. squalene synthase, EC 2.5.1.21
   H(+) + 2 Farnesyl diphosphate + NADPH <=> 2 diphosphate(3-) + squalene + NADP(+)  (intracellular)
   Genes: MetaCyc_GI5Y_650_MONOMER or MetaCyc_GI5Y_651_MONOMER

87. RXN-14050
   1-pyrroline-3-hydroxy-5-carboxylate + NADP(+) + 2 H2O <=> NADPH + H(+) + 4-hydroxy-L-glutamate: C5H8NO5  (intracellular)
   Genes: MetaCyc_GI5Y_1834_MONOMER

88. MNXR22342_i, EC 1.1.1.145
   H(+) + NADPH + 3-[(3aS,4S,7aS)-7a-methyl-1,5-dioxo-octahydro-1H-inden-4-yl]propanoyl-CoA <=> 5-hydroxy-3-[(3aS,4S,5R,7aS)-7a-methyl-1,5-dioxo-octahydro-1H-inden-4-yl]propanoyl-CoA + NADP(+)  (intracellular)

89. MNXR62680_i, EC 1.3.99.-
   AH2 + (2E)-3-[(3aS,4S,5R,7aS)-5-hydroxy-7a-methyl-1-oxo-octahydro-1H-inden-4-yl]prop-2-enoyl-CoA <=> 5-hydroxy-3-[(3aS,4S,5R,7aS)-7a-methyl-1,5-dioxo-octahydro-1H-inden-4-yl]propanoyl-CoA + an oxidized electron acceptor  (intracellular)
   Genes: MetaCyc_GI5Y_273_MONOMER

90. MNXR61977_i, EC 1.14.99.3
   2 H(+) + 3 AH2 + heme b + 3 dioxygen <=> Fe(2+) + 3 H2O + biliverdin(2-) + carbon monoxide + 3 an oxidized electron acceptor  (intracellular)
   Genes: MetaCyc_GI5Y_4638_MONOMER

91. MNXR61462_i, EC 1.2.2.4
   2 H(+) + 2 ferrocytochrome b-561 + CO(2) <=> 2 ferricytochrome b-561 + H2O + carbon monoxide  (intracellular)
   Genes: MetaCyc_GI5Y_3391_MONOMER

92. MNXR57132_i, EC 1.2.7.4
   H(+) + CO(2) + reduced ferredoxin <=> oxidized ferredoxin + H2O + carbon monoxide  (intracellular)
   Genes: MetaCyc_GI5Y_3391_MONOMER

93. MNXR58298_i, EC 1.2.99.2
   H2O + carbon monoxide + an oxidized electron acceptor <=> CO(2) + AH2  (intracellular)
   Genes: MetaCyc_GI5Y_3391_MONOMER

94. MNXR58323_i, EC 1.14.19.-, 1.14.19.6
   2 H2O + linoleate + an oxidized electron acceptor <=> AH2 + oleate + dioxygen  (intracellular)
   Genes: MetaCyc_GI5Y_244_MONOMER or MetaCyc_GI5Y_692_MONOMER

95. MNXR62396_i, EC 1.97.1.-
   2 H2O + chlorite + an oxidized electron acceptor <=> H(+) + perchlorate + AH2  (intracellular)

96. Chlorite:acceptor oxidoreductase, EC 1.97.1.1
   H(+) + H2O + chlorite + an oxidized electron acceptor <=> AH2 + chlorate  (intracellular)

97. hydrogen:(acceptor) oxidoreductase, EC 1.12.1.2, 1.12.2.1, 1.12.99.6
   AH2 <=> an oxidized electron acceptor + H2  (intracellular)

98. MNXR62255_i
   2 H(+) + ascorbate + an oxidized electron acceptor <=> AH2 + Ascorbate radical  (intracellular)

99. MNXR63289_i
   H(+) + 2-acetyllactate + an oxidized electron acceptor <=> CO(2) + butane-2,3-dione + AH2  (intracellular)

100. MNXR57578_i, EC 4.1.99.19
   2 H(+) + 2-iminoacetate + 5'-deoxyadenosine + L-methionine zwitterion + 4-methylphenol + an oxidized electron acceptor <=> S-adenosyl-L-methionine + AH2 + L-tyrosine zwitterion  (intracellular)

101. MNXR62671_i, EC 1.3.99.-
   AH2 + 3-oxocholest-4,24-dien-26-oyl-CoA <=> 3-oxocholest-4-en-26-oyl-CoA + an oxidized electron acceptor  (intracellular)

102. MNXR62670_i, EC 6.2.1.3
   2 H(+) + 3-oxocholest-4-en-26-oate + CoA + ATP <=> diphosphate(3-) + AMP + 3-oxocholest-4-en-26-oyl-CoA  (intracellular)

103. MNXR61858_i, EC 6.2.1.3
   diphosphate(3-) + AMP + a 2,3,4-saturated fatty acyl CoA <=> CoA + ATP + a 2,3,4-saturated fatty acid  (intracellular)
   Genes: MetaCyc_GI5Y_2703_MONOMER

104. MNXR64197_i, EC 3.1.2.2
   H2O + a 2,3,4-saturated fatty acyl CoA <=> H(+) + CoA + a 2,3,4-saturated fatty acid  (intracellular)

105. MNXR64144_i, EC 1.2.1.-
   H2O + fatty aldehyde + NAD(+) <=> 2 H(+) + NADH(2-) + a 2,3,4-saturated fatty acid  (intracellular)

106. MNXR61473_i, EC 1.8.1.4
   H(+) + NADH(2-) + a [lipoyl-carrier protein] N6-lipoyl-L-lysine <=> a [lipoyl-carrier protein] N6-dihydrolipoyl-L-lysine + NAD(+)  (intracellular)
   Genes: MetaCyc_GI5Y_4719_MONOMER

107. MNXR22917_i, EC 1.8.1.4
   H(+) + NADH(2-) + a [2-oxoglutarate dehydrogenase E2 protein] N6-lipoyl-L-lysine <=> a [2-oxoglutarate dehydrogenase E2 protein] N6-dihydrolipoyl-L-lysine + NAD(+)  (intracellular)
   Genes: MetaCyc_GI5Y_2028_MONOMER or MetaCyc_GI5Y_4718_MONOMER

108. MNXR24110_i, EC 1.8.1.4
   H(+) + NADH(2-) + a [pyruvate dehydrogenase E2 protein] N6-lipoyl-L-lysine <=> a [pyruvate dehydrogenase E2 protein] N6-dihydrolipoyl-L-lysine + NAD(+)  (intracellular)

109. MNXR24111_i, EC 2.3.1.12
   CoA + a [pyruvate dehydrogenase E2 protein] N6-S-acetyldihydrolipoyl-L-lysine <=> a [pyruvate dehydrogenase E2 protein] N6-dihydrolipoyl-L-lysine + acetyl-CoA(4-)  (intracellular)

110. MNXR1304_i, EC 2.3.1.7
   (R)-carnitine + acetyl-CoA(4-) <=> O-acetylcarnitine + CoA  (intracellular)
   Genes: MetaCyc_GI5Y_4703_MONOMER

111. MNXR61995_i, EC 2.3.1.16
   CoA + 3-oxo-fatty acyl-CoA(4-) <=> acetyl-CoA(4-) + a 2,3,4-saturated fatty acyl CoA  (intracellular)
   Genes: MetaCyc_GI5Y_682_MONOMER

112. MNXR61857_i, EC 1.3.8.-
   an oxidized electron-transfer flavoprotein + a 2,3,4-saturated fatty acyl CoA <=> a reduced electron-transfer flavoprotein + a trans-2-enoyl-CoA  (intracellular)
   Genes: MetaCyc_GI5Y_38_MONOMER or MetaCyc_GI5Y_272_MONOMER or MetaCyc_GI5Y_273_MONOMER or MetaCyc_GI5Y_677_MONOMER or MetaCyc_GI5Y_683_MONOMER or MetaCyc_GI5Y_721_MONOMER or MetaCyc_GI5Y_913_MONOMER or MetaCyc_GI5Y_1142_MONOMER or MetaCyc_GI5Y_1380_MONOMER or MetaCyc_GI5Y_1664_MONOMER or MetaCyc_GI5Y_2704_MONOMER or MetaCyc_GI5Y_3296_MONOMER or MetaCyc_GI5Y_3904_MONOMER or MetaCyc_GI5Y_4173_MONOMER or MetaCyc_GI5Y_4183_MONOMER or MetaCyc_GI5Y_5149_MONOMER or MetaCyc_GI5Y_5215_MONOMER or MetaCyc_GI5Y_5530_MONOMER or MetaCyc_GI5Y_5719_MONOMER or MetaCyc_GI5Y_5753_MONOMER or MetaCyc_GI5Y_5909_MONOMER or MetaCyc_GI5Y_6013_MONOMER or MetaCyc_GI5Y_6280_MONOMER

113. MNXR20180_i, EC 1.3.8.1
   crotonoyl-CoA(4-) + a reduced electron-transfer flavoprotein <=> an oxidized electron-transfer flavoprotein + butanoyl-CoA  (intracellular)
   Genes: MetaCyc_GI5Y_5203_MONOMER

114. MNXR63112_i, EC 1.3.8.7
   an oxidized electron-transfer flavoprotein + decanoyl-CoA <=> a reduced electron-transfer flavoprotein + trans-dec-2-enoyl-CoA  (intracellular)
   Genes: MetaCyc_GI5Y_38_MONOMER or MetaCyc_GI5Y_272_MONOMER or MetaCyc_GI5Y_273_MONOMER or MetaCyc_GI5Y_677_MONOMER or MetaCyc_GI5Y_683_MONOMER or MetaCyc_GI5Y_721_MONOMER or MetaCyc_GI5Y_913_MONOMER or MetaCyc_GI5Y_1142_MONOMER or MetaCyc_GI5Y_1380_MONOMER or MetaCyc_GI5Y_1664_MONOMER or MetaCyc_GI5Y_2704_MONOMER or MetaCyc_GI5Y_3296_MONOMER or MetaCyc_GI5Y_3904_MONOMER or MetaCyc_GI5Y_4173_MONOMER or MetaCyc_GI5Y_4183_MONOMER or MetaCyc_GI5Y_5149_MONOMER or MetaCyc_GI5Y_5215_MONOMER or MetaCyc_GI5Y_5530_MONOMER or MetaCyc_GI5Y_5719_MONOMER or MetaCyc_GI5Y_5753_MONOMER or MetaCyc_GI5Y_5909_MONOMER or MetaCyc_GI5Y_6013_MONOMER or MetaCyc_GI5Y_6280_MONOMER

115. MNXR62459_i, EC 1.3.8.7
   an oxidized electron-transfer flavoprotein + a medium-chain 2,3,4-saturated fatty acyl CoA <=> a reduced electron-transfer flavoprotein + a medium-chain trans-2,3-dehydroacyl-CoA  (intracellular)
   Genes: MetaCyc_GI5Y_38_MONOMER or MetaCyc_GI5Y_272_MONOMER or MetaCyc_GI5Y_273_MONOMER or MetaCyc_GI5Y_677_MONOMER or MetaCyc_GI5Y_683_MONOMER or MetaCyc_GI5Y_721_MONOMER or MetaCyc_GI5Y_913_MONOMER or MetaCyc_GI5Y_1142_MONOMER or MetaCyc_GI5Y_1380_MONOMER or MetaCyc_GI5Y_1664_MONOMER or MetaCyc_GI5Y_2704_MONOMER or MetaCyc_GI5Y_3296_MONOMER or MetaCyc_GI5Y_3904_MONOMER or MetaCyc_GI5Y_4173_MONOMER or MetaCyc_GI5Y_4183_MONOMER or MetaCyc_GI5Y_5149_MONOMER or MetaCyc_GI5Y_5215_MONOMER or MetaCyc_GI5Y_5530_MONOMER or MetaCyc_GI5Y_5719_MONOMER or MetaCyc_GI5Y_5753_MONOMER or MetaCyc_GI5Y_5909_MONOMER or MetaCyc_GI5Y_6013_MONOMER or MetaCyc_GI5Y_6280_MONOMER

116. MNXR36760_i, EC 1.3.8.5
   an oxidized electron-transfer flavoprotein + 2-methylbutanoyl-CoA <=> a reduced electron-transfer flavoprotein + 2-methylbut-2-enoyl-CoA  (intracellular)

117. MNXR63858_i, EC 1.3.8.4
   an oxidized electron-transfer flavoprotein + isovaleryl-CoA <=> a reduced electron-transfer flavoprotein + 3-methylcrotonyl-CoA  (intracellular)

118. MNXR62030_i, EC 6.4.1.4
   H(+) + ADP + phosphate + 3-methylglutaconyl-CoA <=> ATP + bicarbonate + 3-methylcrotonyl-CoA  (intracellular)
   Genes: MetaCyc_GI5Y_2706_MONOMER or MetaCyc_GI5Y_4176_MONOMER

119. R07641, EC 6.3.4.16, 6.3.5.5
   2 H(+) + carbamoyl phosphate(2-) + 2 ADP + phosphate <=> NH4(+) + 2 ATP + bicarbonate  (intracellular)
   Genes: MetaCyc_GI5Y_2352_MONOMER or MetaCyc_GI5Y_2705_MONOMER or MetaCyc_GI5Y_4175_MONOMER or MetaCyc_GI5Y_5465_MONOMER or MetaCyc_GI5Y_5466_MONOMER

120. MNXR20175_i, EC 6.3.4.14
   H(+) + a carboxylated-biotinylated [BCCP dimer] + ADP + phosphate <=> ATP + bicarbonate + a biotinylated [BCCP dimer]  (intracellular)

121. MNXR61460_i, EC 1.2.1.27
   H(+) + NADH(2-) + bicarbonate + propanoyl-CoA <=> CoA + H2O + 2-methyl-3-oxopropanoate + NAD(+)  (intracellular)
   Genes: MetaCyc_GI5Y_4251_MONOMER

122. Dihydrolipoamide:NAD+ oxidoreductase, EC 1.8.1.4
   H(+) + NADH(2-) + lipoamide <=> (R)-dihydrolipoamide + NAD(+)  (intracellular)
   Genes: MetaCyc_GI5Y_4719_MONOMER